Pentose phosphate pathway in Clostridium grantii DSM 8605
Subsystem of EMBL GEMs Clostridium grantii DSM 8605, a genome-scale metabolic model of Clostridium grantii DSM 8605. It holds 8 reactions and 12 genes.
The model file names no subsystems; reactions are grouped by the subsystem or pathway that their identifiers have in BiGG, VMH, KEGG or MetaCyc, so a group may be only a fragment of its pathway.

- 2-Dehydro-3-deoxy-D-gluconate 6-phosphate → Glyceraldehyde 3-phosphate + Pyruvate in the cytosol. 2-dehydro-3-deoxy-phosphogluconate aldolase (EC 4.1.2.55), encoded by WP_073339047.1 or WP_084133681.1.
- Alpha-D-Ribose 5-phosphate + D-Xylulose 5-phosphate ⇌ Glyceraldehyde 3-phosphate + Sedoheptulose 7-phosphate in the cytosol. Transketolase (EC 2.2.1.1), encoded by (WP_073337893.1 and WP_073337894.1) or (WP_073337974.1 and WP_073337975.1).
- D-Erythrose 4-phosphate + D-Xylulose 5-phosphate ⇌ D-Fructose 6-phosphate + Glyceraldehyde 3-phosphate in the cytosol. Transketolase (EC 2.2.1.1), encoded by (WP_073337893.1 and WP_073337894.1) or (WP_073337974.1 and WP_073337975.1).
- ATP + Sedoheptulose 7-phosphate → ADP + H+ + Sedoheptulose 1,7-bisphosphate in the cytosol. Phosphofructokinase (s7p) (EC 2.7.1.11), encoded by WP_073337912.1.
- Sedoheptulose 1,7-bisphosphate ⇌ Dihydroxyacetone phosphate + D-Erythrose 4-phosphate in the cytosol. Sedoheptulose 1,7-bisphosphate D-glyceraldehyde-3-phosphate-lyase (EC 4.1.2.13), encoded by WP_073339090.1.
- D-Glucose 6-phosphate ⇌ Beta D glucose 6 phosphate in the cytosol. Glucose 6 phosphate isomerase (EC 5.3.1.9), encoded by WP_073340233.1.
- Alpha-D-Ribose 5-phosphate ⇌ D-Ribulose 5-phosphate in the cytosol. Ribose-5-phosphate isomerase (EC 5.3.1.6), encoded by WP_073337660.1 or WP_073338070.1.
- D-Ribulose 5-phosphate ⇌ D-Xylulose 5-phosphate in the cytosol. Ribulose 5-phosphate 3-epimerase (EC 5.1.3.1), encoded by WP_073336234.1.

Genes: WP_073339047.1, WP_084133681.1, WP_073339090.1, WP_073340233.1, WP_073337912.1, WP_073336234.1, WP_073337660.1, WP_073338070.1, WP_073337893.1, WP_073337894.1, WP_073337974.1, WP_073337975.1